Organism: Chara braunii
Source: MapMan bin assignment (PLAZA 5.0)

Genes assigned to this bin (7):
CBR_g19546, CBR_g29935, CBR_g29839, CBR_g50833, CBR_g17947, CBR_g12172, CBR_g19090

MapMan bin: Protein homeostasis > ubiquitin-proteasome system > ubiquitin-fold protein conjugation > ubiquitin conjugation (ubiquitylation) > ubiquitin-conjugating E2 protein (UBC)
Identifier: 19.2.2.1.3
Parent bin: Protein homeostasis > ubiquitin-proteasome system > ubiquitin-fold protein conjugation > ubiquitin conjugation (ubiquitylation)
